Pathway: Fatty acid biosynthesis - Sulfurimonas autotrophica
KEGG pathway sua00061
Organism: Sulfurimonas autotrophica (Prokaryotes > Bacteria > Campylobacterota > Sulfurimonas)
Derived from the reference map by orthology, which does not show that the pathway is active here.
Class: Metabolism > Lipid metabolism

Fatty acid biosynthesis, elongation (module M00083, complete in this genome)
Step 1: Acetyl-[acyl-carrier protein] + Malonyl-[acyl-carrier protein] => Acetoacetyl-[acp]. Acetyl-[acyl-carrier protein] + Malonyl-[acyl-carrier protein] <=> Acetoacetyl-[acp] + CO2 + Acyl-carrier protein (R04355, EC 2.3.1.179). Catalysed by 3-oxoacyl-[acyl-carrier-protein] synthase II: Saut_0568.
Step 2: Acetoacetyl-[acp] <=> (3R)-3-Hydroxybutanoyl-[acyl-carrier protein]. (3R)-3-Hydroxybutanoyl-[acyl-carrier protein] + NADP+ <=> Acetoacetyl-[acp] + NADPH + H+ (R04533, EC 1.1.1.100). Catalysed by 3-oxoacyl-[acyl-carrier protein] reductase: Saut_0566.
Step 3: (3R)-3-Hydroxybutanoyl-[acyl-carrier protein] <=> But-2-enoyl-[acyl-carrier protein]. (3R)-3-Hydroxybutanoyl-[acyl-carrier protein] <=> But-2-enoyl-[acyl-carrier protein] + H2O (R04428, EC 4.2.1.59). Catalysed by 3-hydroxyacyl-[acyl-carrier-protein] dehydratase: Saut_1474.
Step 4: But-2-enoyl-[acyl-carrier protein] <=> Butyryl-[acp]. Butyryl-[acp] + NAD+ <=> But-2-enoyl-[acyl-carrier protein] + NADH + H+ (R04429, EC 1.3.1.9). Catalysed by enoyl-[acyl-carrier protein] reductase I: Saut_0534. Alternatively: Butyryl-[acp] + NADP+ <=> But-2-enoyl-[acyl-carrier protein] + NADPH + H+ (R04430, EC 1.3.1.10). Catalysed by enoyl-[acyl-carrier protein] reductase I: Saut_0534.
Step 5: Butyryl-[acp] + Malonyl-[acyl-carrier protein] => 3-Oxohexanoyl-[acp]. Butyryl-[acp] + Malonyl-[acyl-carrier protein] <=> 3-Oxohexanoyl-[acp] + CO2 + Acyl-carrier protein (R04952, EC 2.3.1.179). Catalysed by 3-oxoacyl-[acyl-carrier-protein] synthase II: Saut_0568.
Step 6: 3-Oxohexanoyl-[acp] <=> (3R)-3-Hydroxyhexanoyl-[acyl-carrier protein]. (3R)-3-Hydroxyhexanoyl-[acyl-carrier protein] + NADP+ <=> 3-Oxohexanoyl-[acp] + NADPH + H+ (R04953, EC 1.1.1.100). Catalysed by 3-oxoacyl-[acyl-carrier protein] reductase: Saut_0566.
Step 7: (3R)-3-Hydroxyhexanoyl-[acyl-carrier protein] <=> trans-Hex-2-enoyl-[acp]. (3R)-3-Hydroxyhexanoyl-[acyl-carrier protein] <=> trans-Hex-2-enoyl-[acp] + H2O (R04954, EC 4.2.1.59). Catalysed by 3-hydroxyacyl-[acyl-carrier-protein] dehydratase: Saut_1474.
Step 8: trans-Hex-2-enoyl-[acp] <=> Hexanoyl-[acp]. Hexanoyl-[acp] + NAD+ <=> trans-Hex-2-enoyl-[acp] + NADH + H+ (R04955, EC 1.3.1.9). Catalysed by enoyl-[acyl-carrier protein] reductase I: Saut_0534. Alternatively: Hexanoyl-[acp] + NADP+ <=> trans-Hex-2-enoyl-[acp] + NADPH + H+ (R04956, EC 1.3.1.10). Catalysed by enoyl-[acyl-carrier protein] reductase I: Saut_0534.
Step 9: Hexanoyl-[acp] + Malonyl-[acyl-carrier protein] => 3-Oxooctanoyl-[acp]. Hexanoyl-[acp] + Malonyl-[acyl-carrier protein] <=> 3-Oxooctanoyl-[acp] + CO2 + Acyl-carrier protein (R04957, EC 2.3.1.179). Catalysed by 3-oxoacyl-[acyl-carrier-protein] synthase II: Saut_0568.
Step 10: 3-Oxooctanoyl-[acp] <=> (3R)-3-Hydroxyoctanoyl-[acyl-carrier protein]. (3R)-3-Hydroxyoctanoyl-[acyl-carrier protein] + NADP+ <=> 3-Oxooctanoyl-[acp] + NADPH + H+ (R04536, EC 1.1.1.100). Catalysed by 3-oxoacyl-[acyl-carrier protein] reductase: Saut_0566.
Step 11: (3R)-3-Hydroxyoctanoyl-[acyl-carrier protein] <=> trans-Oct-2-enoyl-[acp]. (3R)-3-Hydroxyoctanoyl-[acyl-carrier protein] <=> trans-Oct-2-enoyl-[acp] + H2O (R04537, EC 4.2.1.59). Catalysed by 3-hydroxyacyl-[acyl-carrier-protein] dehydratase: Saut_1474.
Step 12: trans-Oct-2-enoyl-[acp] <=> Octanoyl-[acp]. Octanoyl-[acp] + NAD+ <=> trans-Oct-2-enoyl-[acp] + NADH + H+ (R04958, EC 1.3.1.9). Catalysed by enoyl-[acyl-carrier protein] reductase I: Saut_0534. Alternatively: Octanoyl-[acp] + NADP+ <=> trans-Oct-2-enoyl-[acp] + NADPH + H+ (R04959, EC 1.3.1.10). Catalysed by enoyl-[acyl-carrier protein] reductase I: Saut_0534.
Step 13: Octanoyl-[acp] + Malonyl-[acyl-carrier protein] => 3-Oxodecanoyl-[acp]. Octanoyl-[acp] + Malonyl-[acyl-carrier protein] <=> 3-Oxodecanoyl-[acp] + CO2 + Acyl-carrier protein (R04960, EC 2.3.1.179). Catalysed by 3-oxoacyl-[acyl-carrier-protein] synthase II: Saut_0568.
Step 14: 3-Oxodecanoyl-[acp] <=> (3R)-3-Hydroxydecanoyl-[acyl-carrier protein]. (3R)-3-Hydroxydecanoyl-[acyl-carrier protein] + NADP+ <=> 3-Oxodecanoyl-[acp] + NADPH (R04534, EC 1.1.1.100). Catalysed by 3-oxoacyl-[acyl-carrier protein] reductase: Saut_0566.
Step 15: (3R)-3-Hydroxydecanoyl-[acyl-carrier protein] <=> trans-Dec-2-enoyl-[acp]. (3R)-3-Hydroxydecanoyl-[acyl-carrier protein] <=> trans-Dec-2-enoyl-[acp] + H2O (R04535, EC 4.2.1.59). Catalysed by 3-hydroxyacyl-[acyl-carrier-protein] dehydratase: Saut_1474.
Step 16: trans-Dec-2-enoyl-[acp] <=> Decanoyl-[acp]. Decanoyl-[acp] + NAD+ <=> trans-Dec-2-enoyl-[acp] + NADH + H+ (R04961, EC 1.3.1.9). Catalysed by enoyl-[acyl-carrier protein] reductase I: Saut_0534. Alternatively: Decanoyl-[acp] + NADP+ <=> trans-Dec-2-enoyl-[acp] + NADPH + H+ (R04962, EC 1.3.1.10). Catalysed by enoyl-[acyl-carrier protein] reductase I: Saut_0534.
Step 17: Decanoyl-[acp] + Malonyl-[acyl-carrier protein] => 3-Oxododecanoyl-[acp]. Decanoyl-[acp] + Malonyl-[acyl-carrier protein] <=> 3-Oxododecanoyl-[acp] + CO2 + Acyl-carrier protein (R04963, EC 2.3.1.179). Catalysed by 3-oxoacyl-[acyl-carrier-protein] synthase II: Saut_0568.
Step 18: 3-Oxododecanoyl-[acp] <=> (3R)-3-Hydroxydodecanoyl-[acyl-carrier protein]. (3R)-3-Hydroxydodecanoyl-[acyl-carrier protein] + NADP+ <=> 3-Oxododecanoyl-[acp] + NADPH + H+ (R04964, EC 1.1.1.100). Catalysed by 3-oxoacyl-[acyl-carrier protein] reductase: Saut_0566.
Step 19: (3R)-3-Hydroxydodecanoyl-[acyl-carrier protein] <=> trans-Dodec-2-enoyl-[acp]. (3R)-3-Hydroxydodecanoyl-[acyl-carrier protein] <=> trans-Dodec-2-enoyl-[acp] + H2O (R04965, EC 4.2.1.59). Catalysed by 3-hydroxyacyl-[acyl-carrier-protein] dehydratase: Saut_1474.
Step 20: trans-Dodec-2-enoyl-[acp] <=> Dodecanoyl-[acyl-carrier protein]. Dodecanoyl-[acyl-carrier protein] + NAD+ <=> trans-Dodec-2-enoyl-[acp] + NADH + H+ (R04724, EC 1.3.1.9). Catalysed by enoyl-[acyl-carrier protein] reductase I: Saut_0534. Alternatively: Dodecanoyl-[acyl-carrier protein] + NADP+ <=> trans-Dodec-2-enoyl-[acp] + NADPH + H+ (R04725, EC 1.3.1.10). Catalysed by enoyl-[acyl-carrier protein] reductase I: Saut_0534.
Step 21: Dodecanoyl-[acyl-carrier protein] + Malonyl-[acyl-carrier protein] => 3-Oxotetradecanoyl-[acp]. Dodecanoyl-[acyl-carrier protein] + Malonyl-[acyl-carrier protein] <=> 3-Oxotetradecanoyl-[acp] + CO2 + Acyl-carrier protein (R04726, EC 2.3.1.179). Catalysed by 3-oxoacyl-[acyl-carrier-protein] synthase II: Saut_0568.
Step 22: 3-Oxotetradecanoyl-[acp] <=> (3R)-3-Hydroxytetradecanoyl-[acyl-carrier protein]. (3R)-3-Hydroxytetradecanoyl-[acyl-carrier protein] + NADP+ <=> 3-Oxotetradecanoyl-[acp] + NADPH + H+ (R04566, EC 1.1.1.100). Catalysed by 3-oxoacyl-[acyl-carrier protein] reductase: Saut_0566.
Step 23: (3R)-3-Hydroxytetradecanoyl-[acyl-carrier protein] <=> trans-Tetradec-2-enoyl-[acp]. (3R)-3-Hydroxytetradecanoyl-[acyl-carrier protein] <=> trans-Tetradec-2-enoyl-[acp] + H2O (R04568, EC 4.2.1.59). Catalysed by 3-hydroxyacyl-[acyl-carrier-protein] dehydratase: Saut_1474.
Step 24: trans-Tetradec-2-enoyl-[acp] <=> Tetradecanoyl-[acp]. Tetradecanoyl-[acp] + NAD+ <=> trans-Tetradec-2-enoyl-[acp] + NADH + H+ (R04966, EC 1.3.1.9). Catalysed by enoyl-[acyl-carrier protein] reductase I: Saut_0534. Alternatively: Tetradecanoyl-[acp] + NADP+ <=> trans-Tetradec-2-enoyl-[acp] + NADPH + H+ (R04967, EC 1.3.1.10). Catalysed by enoyl-[acyl-carrier protein] reductase I: Saut_0534.
Step 25: Tetradecanoyl-[acp] + Malonyl-[acyl-carrier protein] => 3-Oxohexadecanoyl-[acp]. Tetradecanoyl-[acp] + Malonyl-[acyl-carrier protein] <=> 3-Oxohexadecanoyl-[acp] + CO2 + Acyl-carrier protein (R04968, EC 2.3.1.179). Catalysed by 3-oxoacyl-[acyl-carrier-protein] synthase II: Saut_0568.
Step 26: 3-Oxohexadecanoyl-[acp] <=> (3R)-3-Hydroxypalmitoyl-[acyl-carrier protein]. (3R)-3-Hydroxypalmitoyl-[acyl-carrier protein] + NADP+ <=> 3-Oxohexadecanoyl-[acp] + NADPH + H+ (R04543, EC 1.1.1.100). Catalysed by 3-oxoacyl-[acyl-carrier protein] reductase: Saut_0566.
Step 27: (3R)-3-Hydroxypalmitoyl-[acyl-carrier protein] <=> trans-Hexadec-2-enoyl-[acp]. (3R)-3-Hydroxypalmitoyl-[acyl-carrier protein] <=> trans-Hexadec-2-enoyl-[acp] + H2O (R04544, EC 4.2.1.59). Catalysed by 3-hydroxyacyl-[acyl-carrier-protein] dehydratase: Saut_1474.
Step 28: trans-Hexadec-2-enoyl-[acp] <=> Hexadecanoyl-[acp]. Hexadecanoyl-[acp] + NAD+ <=> trans-Hexadec-2-enoyl-[acp] + NADH + H+ (R04969, EC 1.3.1.9). Catalysed by enoyl-[acyl-carrier protein] reductase I: Saut_0534. Alternatively: Hexadecanoyl-[acp] + NADP+ <=> trans-Hexadec-2-enoyl-[acp] + NADPH + H+ (R04970, EC 1.3.1.10). Catalysed by enoyl-[acyl-carrier protein] reductase I: Saut_0534.

Fatty acid biosynthesis, initiation (module M00082, partly present)
Step 1: Acetyl-CoA <=> Malonyl-CoA. ATP + Acetyl-CoA + HCO3- <=> ADP + Orthophosphate + Malonyl-CoA (R00742, EC 6.4.1.2). Catalysed by acetyl-CoA carboxylase carboxyl transferase subunit alpha: Saut_0569; acetyl-CoA carboxylase carboxyl transferase subunit beta: Saut_1051.
Step 2: Malonyl-CoA => Malonyl-[acyl-carrier protein]. Malonyl-CoA + Acyl-carrier protein <=> CoA + Malonyl-[acyl-carrier protein] (R01626, EC 2.3.1.39). Catalysed by [acyl-carrier-protein] S-malonyltransferase: Saut_0786.
Step 3: From the substrate of step 1: Acetyl-CoA => Acetyl-[acyl-carrier protein]. Reaction R01624. No gene is listed for this step.
Step 4: Acetyl-[acyl-carrier protein] + Malonyl-[acyl-carrier protein] => Acetoacetyl-[acp]. Reaction R04355 (Saut_0568), as in step 1 of module M00083.
- Alternative to steps 3-4: Acetyl-CoA + Malonyl-[acyl-carrier protein] => Acetoacetyl-[acp]. Acetyl-CoA + Malonyl-[acyl-carrier protein] <=> Acetoacetyl-[acp] + CoA + CO2 (R10707, EC 2.3.1.180). Catalysed by 3-oxoacyl-[acyl-carrier-protein] synthase III: Saut_0516.

Further reactions
- Hexadecanoic acid => Palmitoyl-CoA. ATP + Hexadecanoic acid + CoA <=> AMP + Palmitoyl-CoA + Diphosphate (R01280, EC 6.2.1.3). Catalysed by long-chain-fatty-acid---CoA ligase: Saut_1071.
- Acyl-[acyl-carrier protein] + Malonyl-[acyl-carrier protein] => 3-Oxoacyl-[acyl-carrier protein]. Acyl-[acyl-carrier protein] + Malonyl-[acyl-carrier protein] <=> 3-Oxoacyl-[acyl-carrier protein] + CO2 + Acyl-carrier protein (R02768, EC 2.3.1.179). Catalysed by 3-oxoacyl-[acyl-carrier-protein] synthase II: Saut_0568.
- 3-Oxoacyl-[acyl-carrier protein] <=> (3R)-3-Hydroxyacyl-[acyl-carrier protein]. (3R)-3-Hydroxyacyl-[acyl-carrier protein] + NADP+ <=> 3-Oxoacyl-[acyl-carrier protein] + NADPH + H+ (R02767, EC 1.1.1.100). Catalysed by 3-oxoacyl-[acyl-carrier protein] reductase: Saut_0566.
- (3R)-3-Hydroxyacyl-[acyl-carrier protein] <=> trans-2,3-Dehydroacyl-[acyl-carrier protein]. (3R)-3-Hydroxyacyl-[acyl-carrier protein] <=> trans-2,3-Dehydroacyl-[acyl-carrier protein] + H2O (R10208, EC 4.2.1.59). Catalysed by 3-hydroxyacyl-[acyl-carrier-protein] dehydratase: Saut_1474.
- trans-2,3-Dehydroacyl-[acyl-carrier protein] <=> Acyl-[acyl-carrier protein]. Acyl-[acyl-carrier protein] + NAD+ <=> trans-2,3-Dehydroacyl-[acyl-carrier protein] + NADH + H+ (R01403, EC 1.3.1.9). Catalysed by enoyl-[acyl-carrier protein] reductase I: Saut_0534.
- trans-2,3-Dehydroacyl-[acyl-carrier protein] <=> Acyl-[acyl-carrier protein]. Acyl-[acyl-carrier protein] + NADP+ <=> trans-2,3-Dehydroacyl-[acyl-carrier protein] + NADPH + H+ (R01404, EC 1.3.1.10). Catalysed by enoyl-[acyl-carrier protein] reductase I: Saut_0534.
- Hexadecanoyl-[acp] + Malonyl-[acyl-carrier protein] => 3-Oxostearoyl-[acp]. Hexadecanoyl-[acp] + Malonyl-[acyl-carrier protein] <=> 3-Oxostearoyl-[acp] + Acyl-carrier protein + CO2 (R07762, EC 2.3.1.179). Catalysed by 3-oxoacyl-[acyl-carrier-protein] synthase II: Saut_0568.
- 3-Oxostearoyl-[acp] <=> (3R)-3-Hydroxyoctadecanoyl-[acyl-carrier protein]. 3-Oxostearoyl-[acp] + NADPH + H+ <=> (3R)-3-Hydroxyoctadecanoyl-[acyl-carrier protein] + NADP+ (R07763, EC 1.1.1.100). Catalysed by 3-oxoacyl-[acyl-carrier protein] reductase: Saut_0566.
- (3R)-3-Hydroxyoctadecanoyl-[acyl-carrier protein] <=> (2E)-Octadecenoyl-[acp]. (3R)-3-Hydroxyoctadecanoyl-[acyl-carrier protein] <=> (2E)-Octadecenoyl-[acp] + H2O (R07764, EC 2.3.1.-, 4.2.1.-). Catalysed by 3-hydroxyacyl-[acyl-carrier-protein] dehydratase: Saut_1474.
- (2E)-Octadecenoyl-[acp] <=> Octadecanoyl-[acyl-carrier protein]. (2E)-Octadecenoyl-[acp] + NADH + H+ <=> Octadecanoyl-[acyl-carrier protein] + NAD+ (R07765, EC 1.3.1.9). Catalysed by enoyl-[acyl-carrier protein] reductase I: Saut_0534.
- Long-chain fatty acid => Long-chain acyl-CoA. ATP + Long-chain fatty acid + CoA <=> AMP + Diphosphate + Long-chain acyl-CoA (R00390, EC 6.2.1.3). Catalysed by long-chain-fatty-acid---CoA ligase: Saut_1071.

Other genes on the map
- Saut_0567: acyl carrier protein [K02078]
- Saut_0560: phosphopantetheine-binding protein [K02078]

Modules complete in this genome
- beta-Oxidation, acyl-CoA synthesis (M00086)
- Fatty acid biosynthesis, elongation (M00083)
